L-tryptophan degradation via kynurenine pathway in Aminobacter aganoensis

Class: Amino-acid degradation. Proteins placed by automatic annotation (unreviewed entries).

Sub-pathway: L-kynurenine from L-tryptophan
Step 1 of 2: tryptophan 2,3-dioxygenase (EC 1.13.11.11). Genes: kynA (GGR00_004014, A0A7X0KMK2)
  L-tryptophan + O2 = N-formyl-L-kynurenine [RHEA:24536]
